One subsystem of Minicystis-rosea (paromita98/RECONSTRUCTION-OF-GENOME-SCALE-METABOLIC-MODEL), a genome-scale metabolic model of Minicystis rosea: 3 reactions and 1 gene.

1. ATP:choline phosphotransferase, EC 2.7.1.32
   Choline + ATP -> H+ + ADP + Phosphocholine  (cytosol)
   Genes: NZ_CP016211_1_4192927_4193790

2. CTP:choline-phosphate cytidylyltransferase, EC 2.7.7.15
   CTP + Phosphocholine <-> PPi + CDPcholine  (cytosol)

3. CTP:choline-phosphate cytidylyltransferase, EC 2.7.7.15
   CTP + 2-Trimethylaminoethylphosphonate <-> PPi + CMP-2-trimethylaminoethylphosphonate  (cytosol)

Subsystem: cell-surface glycoconjugate-linked phosphocholine biosynthesis